A KEGG organism pathway
Organism: Mycobacterium kansasii ATCC 12478 (Prokaryotes > Bacteria > Actinomycetota > Mycobacterium)
Projected from a reference pathway through KEGG orthologs, so not all of it need apply to this organism.
Only part of this genome's gene assignments is listed here.

[Genes]
MKAN_14925: peptidyl-prolyl cis-trans isomerase [K03767; EC 5.2.1.8]

The pathway described above: Viral life cycle - HIV-1 - Mycobacterium kansasii ATCC 12478
KEGG pathway mkn03250
Class: Genetic Information Processing > Information processing in viruses
